MapMan bin: Protein biosynthesis > ribosome biogenesis > rRNA biosynthesis > post-transcriptional rRNA modification > methylation > C/D small nucleolar ribonucleoprotein (snoRNP) rRNA methylation complex
Species: Schrenkiella parvula
Database: MapMan bin assignment (PLAZA 5.0)
Identifier: 17.1.1.2.1.5
Parent bin: Protein biosynthesis > ribosome biogenesis > rRNA biosynthesis > post-transcriptional rRNA modification > methylation
Child terms with annotated genes: Protein biosynthesis > ribosome biogenesis > rRNA biosynthesis > post-transcriptional rRNA modification > methylation > C/D small nucleolar ribonucleoprotein (snoRNP) rRNA methylation complex > methyltransferase component Nop1/fibrillarin (2); Protein biosynthesis > ribosome biogenesis > rRNA biosynthesis > post-transcriptional rRNA modification > methylation > C/D small nucleolar ribonucleoprotein (snoRNP) rRNA methylation complex > snoRNP scaffold component Nop56 (3); Protein biosynthesis > ribosome biogenesis > rRNA biosynthesis > post-transcriptional rRNA modification > methylation > C/D small nucleolar ribonucleoprotein (snoRNP) rRNA methylation complex > snoRNP scaffold component Nop58 (2); Protein biosynthesis > ribosome biogenesis > rRNA biosynthesis > post-transcriptional rRNA modification > methylation > C/D small nucleolar ribonucleoprotein (snoRNP) rRNA methylation complex > component Snu13 (3); Protein biosynthesis > ribosome biogenesis > rRNA biosynthesis > post-transcriptional rRNA modification > methylation > C/D small nucleolar ribonucleoprotein (snoRNP) rRNA methylation complex > auxiliary assembly component NUFIP (1)

Protein biosynthesis > ribosome biogenesis > rRNA biosynthesis > post-transcriptional rRNA modification > methylation > C/D small nucleolar ribonucleoprotein (snoRNP) rRNA methylation complex > methyltransferase component Nop1/fibrillarin (2):
- Sp6g14680
- Sp7g23660

Protein biosynthesis > ribosome biogenesis > rRNA biosynthesis > post-transcriptional rRNA modification > methylation > C/D small nucleolar ribonucleoprotein (snoRNP) rRNA methylation complex > snoRNP scaffold component Nop56 (3):
- Sp3g11000
- Sp2g17860
- Sp1g41760

Protein biosynthesis > ribosome biogenesis > rRNA biosynthesis > post-transcriptional rRNA modification > methylation > C/D small nucleolar ribonucleoprotein (snoRNP) rRNA methylation complex > snoRNP scaffold component Nop58 (2):
Sp3g03890, Sp2g20400

Protein biosynthesis > ribosome biogenesis > rRNA biosynthesis > post-transcriptional rRNA modification > methylation > C/D small nucleolar ribonucleoprotein (snoRNP) rRNA methylation complex > component Snu13 (3):
- Sp6g24250
- Sp7g20510
- Sp6g04910

Protein biosynthesis > ribosome biogenesis > rRNA biosynthesis > post-transcriptional rRNA modification > methylation > C/D small nucleolar ribonucleoprotein (snoRNP) rRNA methylation complex > auxiliary assembly component NUFIP (1):
Sp6g25880
